# Cell wall organisation > hemicellulose > heteromannan > biosynthesis > mannan biosynthesis accessory protein

Organism: Schrenkiella parvula
Source: MapMan bin assignment (PLAZA 5.0)

Genes assigned to this bin (2):
- Sp1g38270
- Sp3g19170

Identifier: 21.2.3.1.2
Parent bin: Cell wall organisation > hemicellulose > heteromannan > biosynthesis
